One subsystem of Path2Models BMID000000141179, a genome-scale metabolic model of Cryptosporidium parvum (strain Iowa II): 15 reactions and 16 genes.
The model assigns no subsystems; reactions are grouped by the KEGG pathway of their KEGG reaction, so a group may be only a fragment of its pathway. Arrows are two-way because the pipeline did not curate directions.

- beta-D-fructofuranose 6-phosphate(2-) <=> alpha-D-glucose 6-phosphate(2-) in the intracellular. alpha-D-Glucose 6-phosphate ketol-isomerase (EC 5.3.1.9), encoded by cgd2_3200 or MetaCyc_CGD2_3200_MONOMER.
- alpha-D-glucose 6-phosphate(2-) <=> alpha-D-glucose 1-phosphate(2-) in the intracellular. alpha-D-Glucose 1-phosphate 1,6-phosphomutase (EC 5.4.2.10, 5.4.2.2, 5.4.2.5, 5.4.2.6, 5.4.2.8), encoded by cgd2_3260 or cgd2_3270 or MetaCyc_CGD2_3260_MONOMER or MetaCyc_CGD2_3270_MONOMER.
- linear maltodextrin + alpha-D-glucose 1-phosphate(2-) <=> starch + phosphate in the intracellular. 1,4-alpha-D-Glucan:orthophosphate alpha-D-glucosyltransferase (EC 2.4.1.1), encoded by cgd6_2450.
- linear maltodextrin <=> starch in the intracellular. 1,4-alpha-D-Glucan:1,4-alpha-D-glucan 6-alpha-D-(1,4-alpha-D-glucano)-transferase (EC 2.4.1.18), encoded by cgd6_3280.
- H(+) + diphosphate(3-) + UDP-D-glucose(2-) <=> H(+) + UTP (3-) + alpha-D-glucose 1-phosphate(2-) in the intracellular. UTP:alpha-D-glucose-1-phosphate uridylyltransferase (EC 2.7.7.9), no gene assigned.
- H(+) + ATP + alpha-D-glucose 1-phosphate(2-) <=> diphosphate(3-) + ADP-D-glucose in the intracellular. ATP:alpha-D-glucose-1-phosphate adenylyltransferase (EC 2.7.7.27), encoded by MetaCyc_CGD2_1770_MONOMER.
- H(+) + alpha-D-glucose 6-phosphate(2-) + ADP <=> ATP + alpha-D-glucose in the intracellular. ATP:alpha-D-glucose 6-phosphotransferase (EC 2.7.1.1, 2.7.1.2), encoded by cgd6_3800 or MetaCyc_CGD6_3800_MONOMER.
- H2O + alpha-D-glucose 6-phosphate(2-) <=> phosphate + alpha-D-glucose in the intracellular. alpha-D-Glucose 6-phosphate phosphohydrolase (EC 3.1.3.9), encoded by cgd6_3800.
- sucrose + H2O <=> beta-D-fructofuranose + alpha-D-glucose in the intracellular. sucrose alpha-glucohydrolase (EC 3.2.1.20, 3.2.1.21, 3.2.1.22, 3.2.1.26, 3.2.1.48), no gene assigned.
- H(+) + ADP + beta-D-fructofuranose 6-phosphate(2-) <=> beta-D-fructofuranose + ATP in the intracellular. ATP:D-fructose 6-phosphotransferase (EC 2.7.1.1, 2.7.1.4), encoded by cgd6_3800.
- H(+) + sucrose + UDP <=> beta-D-fructofuranose + UDP-D-glucose(2-) in the intracellular. UDP-glucose:D-fructose 2-alpha-D-glucosyltransferase (EC 2.4.1.13), no gene assigned.
- H2O + UDP-D-glucose(2-) + 2 NAD(+) <=> 3 H(+) + 2 NADH(2-) + UDP-alpha-D-glucuronate(3-) in the intracellular. UDP-glucose:NAD+ 6-oxidoreductase (EC 1.1.1.22), encoded by cgd8_920 or MetaCyc_CGD8_920_MONOMER.
- H(+) + UDP-alpha-D-glucuronate(3-) <=> CO(2) + UDP-alpha-D-xylose in the intracellular. UDP-D-glucuronate carboxy-lyase (UDP-D-xylose-forming) (EC 4.1.1.35), encoded by MetaCyc_CGD2_1900_MONOMER.
- H(+) + UDP + alpha,alpha-trehalose 6-phosphate(2-) <=> alpha-D-glucose 6-phosphate(2-) + UDP-D-glucose(2-) in the intracellular. UDPglucose:D-glucose-6-phosphate 1-alpha-D-glucosyltransferase (EC 2.4.1.15), encoded by cgd8_4940 or MetaCyc_CGD8_4940_MONOMER.
- H2O + alpha,alpha-trehalose 6-phosphate(2-) <=> alpha,alpha-trehalose + phosphate in the intracellular. Trehalose-6-phosphate phosphohydrolase (EC 3.1.3.12), encoded by cgd8_4940 or MetaCyc_CGD8_4940_MONOMER.

Subsystem: Starch and sucrose metabolism